# O-Antigen repeat unit biosynthesis - Pantoea vagans C9-1
KEGG pathway pva00542
Organism: Pantoea vagans C9-1 (Prokaryotes > Bacteria > Enterobacteria > Pantoea)
The steps and any description are KEGG's general ones. This genome's genes are matched to them by orthology.
Class: Metabolism > Glycan biosynthesis and metabolism

[Genes]
- wecA (Pvag_3383): putative undecaprenyl-phosphate alpha-N-acetylglucosaminyltransferase [K02851; EC 2.7.8.33, 2.7.8.35]
